Amino acids and related molecules in Nitrosomonas oligotropha Nm75
Subsystem of EMBL GEMs Nitrosomonas oligotropha Nm75, a genome-scale metabolic model of Nitrosomonas oligotropha Nm75. It holds 3 reactions and 2 genes.
The model file names no subsystems; reactions are grouped by the subsystem or pathway that their identifiers have in BiGG, VMH, KEGG or MetaCyc, so a group may be only a fragment of its pathway.

1. Histidinol phosphate transaminase (HSTPTr), EC 2.6.1.9
   L-Glutamate + 3-(Imidazol-4-yl)-2-oxopropyl phosphate => 2-Oxoglutarate + H+ + L-Histidinol phosphate  (cytosol)
   Genes: WP_090320142.1

2. L methionine R oxide reductase  trdrd (METSR_R1)
   Reduced thioredoxin + L methionine R oxide => H2O + L-Methionine + Oxidized thioredoxin  (cytosol)
   Genes: WP_090316927.1

3. L methionine R oxide  H2O2 (METSR_R2)
   Hydrogen peroxide + L-Methionine => H2O + L methionine R oxide  (cytosol)
   Genes: WP_090316927.1

Genes: WP_090320142.1, WP_090316927.1